One subsystem of 631.40 (emmamglass/ProbioticsAndWomensHealth), a genome-scale metabolic model of Yersinia intermedia: 9 reactions and 20 genes.
The model file names no subsystems; reactions are grouped by the subsystem or pathway that their identifiers have in BiGG, VMH, KEGG or MetaCyc, so a group may be only a fragment of its pathway.
Identifiers like yin:CH53_491 are KEGG genes, often of other species, which seem to stand in for this genome's matching genes.

reaction | equation | compartment | EC | gene rule | PMID
dimethyl sulfide:menaquinone oxidoreductase | H2O + Methyl sulfide + mql7 <-> DMSO + Menaquinol | cytosol | 1.8.5.3 | yin:CH53_491 or yin:CH53_493 or baci:B1NLA3E_19170 or yin:CH53_838 or yin:CH53_837 or yin:CH53_839 or yin:CH53_492 or psi:S70_12800 | -
thiosulfate:6-decylubiquinone oxidoreductase | Decylubiquinone + 2 H2S2O3 <-> Decylubiquinol + Tetrathionate | cytosol | 1.8.5.2 | clg:Calag_1231 | -
Phosphoadenylyl-Sulfate Reductase (Thioredoxin) | 3-phosphoadenylylsulfate + trdrd <-> Sulfite + Adenosine 3-5-bisphosphate + H+ + trdox | cytosol | 1.8.4.8 | yin:CH53_943 | -
alkanesulfonate, reduced-FMN:oxygen oxidoreductase | Alkanesulfonate + O2 + FMNH2 <-> H2O + FMN + Sulfite + RCHO | cytosol | 1.14.14.5 | pam:PANA_1376 or ana:alr4777 or arh:AHiyo8_35660 | -
thiosulfate:cyanide sulfurtranserase | HCN + H2S2O3 <-> Thiocyanate + H+ + Sulfite | cytosol | 2.8.1.1 | yin:CH53_1571 or yin:CH53_3223 or frc:KX01_414 | -
Sulfite oxidase | H2O + O2 + Sulfite -> H2O2 + Sulfate + H+ | cytosol | 1.8.3.1 | strf:ASR50_02595 | -
3'-Phospho-5'-Adenylyl Sulfate 3'-Phosphohydrolase | H2O + 3-phosphoadenylylsulfate -> Phosphate + APS | cytosol | 3.1.3.7 | yin:CH53_1317 | -
L-Homocysteine Hydrogen-Sulfide-Lyase (Deaminating; 2-Oxobutanoate-Forming) | H2O + Homocysteine -> NH3 + H+ + 2-Oxobutyrate + H2S | cytosol | 4.4.1.2 | - | -
hydrogen-sulfide:flavocytochrome c oxidoreductase | 2 Cytochrome c3+ + H2S <-> S + 2 Cytochrome c2+ + H+ | cytosol | 1.8.2.3 | rev:HUE57_13730 or sdr:SCD_n00381 | -

Genes: yin:CH53_491, yin:CH53_493, baci:B1NLA3E_19170, yin:CH53_838, yin:CH53_837, yin:CH53_839, yin:CH53_492, psi:S70_12800, rev:HUE57_13730, sdr:SCD_n00381, clg:Calag_1231, yin:CH53_943, pam:PANA_1376, ana:alr4777, arh:AHiyo8_35660, yin:CH53_1571, yin:CH53_3223, frc:KX01_414, yin:CH53_1317, strf:ASR50_02595

Subsystem: Sulfur metabolism